Glutathione metabolism in Acidovorax soli

Class: Sulfur metabolism. Proteins placed by automatic annotation (unreviewed entries).

Member: gamma-glutamyltransferase (EC 2.3.2.2); glutathione gamma-glutamate hydrolase (EC 3.4.19.13). Genes: HNP48_001232 (A0A7X0U835)
  an N-terminal (5-L-glutamyl)-[peptide] + an alpha-amino acid = 5-L-glutamyl amino acid + an N-terminal L-alpha-aminoacyl-[peptide] [RHEA:23904]
  glutathione + H2O = L-cysteinylglycine + L-glutamate [RHEA:28807]
  an S-substituted glutathione + H2O = an S-substituted L-cysteinylglycine + L-glutamate [RHEA:59468]
Member: glutathione gamma-glutamate hydrolase (EC 3.4.19.13); gamma-glutamyltransferase (EC 2.3.2.2). Genes: HNP48_002119 (A0A7X0PCL4), HNP48_003957 (A0A7X0PGD6)
  glutathione + H2O = L-cysteinylglycine + L-glutamate [RHEA:28807]
  an S-substituted glutathione + H2O = an S-substituted L-cysteinylglycine + L-glutamate [RHEA:59468]
  an N-terminal (5-L-glutamyl)-[peptide] + an alpha-amino acid = 5-L-glutamyl amino acid + an N-terminal L-alpha-aminoacyl-[peptide] [RHEA:23904]
Member: glutathione gamma-glutamate hydrolase (EC 3.4.19.13); gamma-glutamyltransferase (EC 2.3.2.2). Genes: HNP48_001641 (A0A7X0U887)
  an S-substituted glutathione + H2O = an S-substituted L-cysteinylglycine + L-glutamate [RHEA:59468]
  an N-terminal (5-L-glutamyl)-[peptide] + an alpha-amino acid = 5-L-glutamyl amino acid + an N-terminal L-alpha-aminoacyl-[peptide] [RHEA:23904]
  glutathione + H2O = L-cysteinylglycine + L-glutamate [RHEA:28807]
Member: glutathione gamma-glutamate hydrolase (EC 3.4.19.13); gamma-glutamyltransferase (EC 2.3.2.2). Genes: HNP48_000696 (A0A7X0U7C9)
  an S-substituted glutathione + H2O = an S-substituted L-cysteinylglycine + L-glutamate [RHEA:59468]
  glutathione + H2O = L-cysteinylglycine + L-glutamate [RHEA:28807]
  an N-terminal (5-L-glutamyl)-[peptide] + an alpha-amino acid = 5-L-glutamyl amino acid + an N-terminal L-alpha-aminoacyl-[peptide] [RHEA:23904]
